Protein homeostasis > ubiquitin-proteasome system > ubiquitin-fold protein conjugation > ubiquitin conjugation (ubiquitylation) > ubiquitin-ligase E3 activities > RING-domain E3 ligase activities > RING-HC-class E3 ligase
Calamus simplicifolius, MapMan bin assignment (PLAZA 5.0)

Identifier: 19.2.2.1.4.3.2
Parent bin: Protein homeostasis > ubiquitin-proteasome system > ubiquitin-fold protein conjugation > ubiquitin conjugation (ubiquitylation) > ubiquitin-ligase E3 activities > RING-domain E3 ligase activities

Genes assigned to this bin (69):
CALSI_Maker00050543, CALSI_Maker00024758, CALSI_Maker00023985, CALSI_Maker00014306, CALSI_Maker00033381, CALSI_Maker00016743, CALSI_Maker00006980, CALSI_Maker00010129, CALSI_Maker00042931, CALSI_Maker00027887, CALSI_Maker00011467, CALSI_Maker00017386, CALSI_Maker00038072, CALSI_Maker00036532, CALSI_Maker00004654, CALSI_Maker00039093, CALSI_Maker00034438, CALSI_Maker00023143, CALSI_Maker00029409, CALSI_Maker00026549, CALSI_Maker00012891, CALSI_Maker00049856, CALSI_Maker00001159, CALSI_Maker00030750, CALSI_Maker00038247,
CALSI_Maker00046927, CALSI_Maker00049861, CALSI_Maker00016013, CALSI_Maker00044192, CALSI_Maker00019032, CALSI_Maker00018770, CALSI_Maker00047436, CALSI_Maker00008351, CALSI_Maker00009969, CALSI_Maker00038087, CALSI_Maker00049976, CALSI_Maker00006964, CALSI_Maker00023382, CALSI_Maker00017515, CALSI_Maker00039515, CALSI_Maker00006423, CALSI_Maker00039314, CALSI_Maker00035945, CALSI_Maker00017389, CALSI_Maker00047434, CALSI_Maker00009377, CALSI_Maker00035682, CALSI_Maker00044140, CALSI_Maker00014548, CALSI_Maker00004677,
CALSI_Maker00038276, CALSI_Maker00040753, CALSI_Maker00036211, CALSI_Maker00000681, CALSI_Maker00017164, CALSI_Maker00030074, CALSI_Maker00046160, CALSI_Maker00002862, CALSI_Maker00041493, CALSI_Maker00009308, CALSI_Maker00034040, CALSI_Maker00041237, CALSI_Maker00045421, CALSI_Maker00034746, CALSI_Maker00045473, CALSI_Maker00031926, CALSI_Maker00023403, CALSI_Maker00023289, CALSI_Maker00034801
